Lipid IV(A) biosynthesis in Sphingobacterium paludis

Class: Glycolipid biosynthesis. Proteins placed by automatic annotation (unreviewed entries).

Sub-pathway: lipid IV(A) from (3R)-3-hydroxytetradecanoyl-[acyl-carrier-protein] and UDP-N-acetyl-alpha-D-glucosamine
Step 2 of 6: UDP-3-O-acyl-N-acetylglucosamine deacetylase (EC 3.5.1.108); 3-hydroxyacyl-[acyl-carrier-protein] dehydratase (EC 4.2.1.59). Genes: lpxC (B0I21_104248, A0A4R7D1J4)
  a UDP-3-O-[(3R)-3-hydroxyacyl]-N-acetyl-alpha-D-glucosamine + H2O = a UDP-3-O-[(3R)-3-hydroxyacyl]-alpha-D-glucosamine + acetate [RHEA:67816]
  a (3R)-hydroxyacyl-[ACP] = a (2E)-enoyl-[ACP] + H2O [RHEA:13097]
Step 6 of 6: tetraacyldisaccharide 4'-kinase (EC 2.7.1.130). Genes: lpxK (B0I21_103396, A0A4R7D5A5)
  a lipid A disaccharide + ATP = a lipid IVA + ADP + H(+) [RHEA:67840]
